Glyoxylate and dicarboxylate metabolism - Trichoplax adhaerens (placozoan)
KEGG pathway tad00630
Organism: Trichoplax adhaerens (placozoan) (Eukaryotes > Animals > other Eumetazoa > Placozoans)
Projected from a reference pathway through KEGG orthologs, so not all of it need apply to this organism.
Class: Metabolism > Carbohydrate metabolism

Photorespiration (module M00532, partly present):
Step 1: D-Ribulose 1,5-bisphosphate => 2-Phosphoglycolate + 3-Phospho-D-glycerate. Reaction R03140. No gene is listed for this step.
Step 2: 2-Phosphoglycolate => Glycolate. 2-Phosphoglycolate + H2O <=> Glycolate + Orthophosphate (R01334, EC 3.1.3.18). Catalysed by phosphoglycolate phosphatase: TRIADDRAFT_51940.
Step 3: Glycolate + Oxygen <=> Glyoxylate + Hydrogen peroxide (R00475, EC 1.1.3.15). Catalysed by (S)-2-hydroxy-acid oxidase: TRIADDRAFT_50780, TRIADDRAFT_50856.
Step 4: Hydrogen peroxide => Oxygen. 2 Hydrogen peroxide <=> Oxygen + 2 H2O (R00009, EC 1.11.1.6). Catalysed by catalase: TRIADDRAFT_63434, TRIADDRAFT_64400.
Step 5: From the product of step 3: Glyoxylate + L-Glutamate => 2-Oxoglutarate + Glycine. Glycine + 2-Oxoglutarate <=> Glyoxylate + L-Glutamate (R00372, EC 2.6.1.44). Catalysed by alanine-glyoxylate transaminase / (R)-3-amino-2-methylpropionate-pyruvate transaminase: TRIADDRAFT_63204; alanine-glyoxylate transaminase / serine-glyoxylate transaminase / serine-pyruvate transaminase: TRIADDRAFT_26208.
- Alternative to step 5: Glyoxylate => Glycine. L-Alanine + Glyoxylate <=> Pyruvate + Glycine (R00369, EC 2.6.1.44). Catalysed by alanine-glyoxylate transaminase / (R)-3-amino-2-methylpropionate-pyruvate transaminase: TRIADDRAFT_63204; alanine-glyoxylate transaminase / serine-glyoxylate transaminase / serine-pyruvate transaminase: TRIADDRAFT_26208.
Step 6: Glycine => L-Serine. 5,10-Methylenetetrahydrofolate + Glycine + H2O <=> Tetrahydrofolate + L-Serine (R00945, EC 2.1.2.1). Catalysed by glycine hydroxymethyltransferase: TRIADDRAFT_20682, TRIADDRAFT_53932.
Step 7: L-Serine + Glyoxylate <=> Hydroxypyruvate + Glycine (R00588, EC 2.6.1.45). Catalysed by alanine-glyoxylate transaminase / serine-glyoxylate transaminase / serine-pyruvate transaminase: TRIADDRAFT_26208.
Step 8: Hydroxypyruvate => D-Glycerate. D-Glycerate + NAD+ <=> Hydroxypyruvate + NADH + H+ (R01388, EC 1.1.1.81). Catalysed by glyoxylate/hydroxypyruvate reductase: TRIADDRAFT_18802, TRIADDRAFT_19940, TRIADDRAFT_63420. Alternatively: D-Glycerate + NADP+ <=> Hydroxypyruvate + NADPH + H+ (R01392, EC 1.1.1.79, 1.1.1.81). Catalysed by glyoxylate/hydroxypyruvate reductase: TRIADDRAFT_18802, TRIADDRAFT_19940, TRIADDRAFT_63420.
Step 9: D-Glycerate => 3-Phospho-D-glycerate. Reaction R01514. No gene is listed for this step.
Step 10: From the product of step 7: Glycine => Ammonia. Glycine + Tetrahydrofolate + NAD+ <=> 5,10-Methylenetetrahydrofolate + Ammonia + CO2 + NADH + H+ (R01221, EC 1.4.1.27). Catalysed by glycine cleavage system P protein (glycine dehydrogenase): TRIADDRAFT_27926; dihydrolipoyl dehydrogenase: TRIADDRAFT_63944; glycine cleavage system T protein (aminomethyltransferase): TRIADDRAFT_18436; glycine cleavage system H protein: TRIADDRAFT_37084.

Glyoxylate cycle (module M00012, partly present):
Step 1: Acetyl-CoA + Oxaloacetate <=> Citrate. Citrate + CoA <=> Acetyl-CoA + H2O + Oxaloacetate (R00351, EC 2.3.3.1). Catalysed by citrate synthase: TRIADDRAFT_54073.
Step 2: Citrate <=> cis-Aconitate. Citrate <=> cis-Aconitate + H2O (R01325, EC 4.2.1.3). Catalysed by aconitate hydratase: TRIADDRAFT_35443, TRIADDRAFT_63287.
Step 3: cis-Aconitate <=> Isocitrate. Isocitrate <=> cis-Aconitate + H2O (R01900, EC 4.2.1.3). Catalysed by aconitate hydratase: TRIADDRAFT_35443, TRIADDRAFT_63287.
Step 4: Isocitrate => Glyoxylate. Reaction R00479. No gene is listed for this step.
Step 5: Acetyl-CoA + Glyoxylate => (S)-Malate. Reaction R00472 or R00473 then R10612. No gene is listed for this step.
Step 6: (S)-Malate <=> Oxaloacetate. (S)-Malate + NAD+ <=> Oxaloacetate + NADH + H+ (R00342, EC 1.1.1.37). Catalysed by malate dehydrogenase: TRIADDRAFT_63987.

Propanoyl-CoA metabolism, propanoyl-CoA => succinyl-CoA (module M00741, partly present):
Step 1: Propanoyl-CoA => (S)-Methylmalonyl-CoA. ATP + Propanoyl-CoA + HCO3- <=> ADP + Orthophosphate + (S)-Methylmalonyl-CoA (R01859, EC 6.4.1.3). Catalysed by propionyl-CoA carboxylase alpha subunit: TRIADDRAFT_49717; propionyl-CoA carboxylase beta subunit: TRIADDRAFT_34564, TRIADDRAFT_52211.
Step 2: (S)-Methylmalonyl-CoA => (R)-Methylmalonyl-CoA. (R)-Methylmalonyl-CoA <=> (S)-Methylmalonyl-CoA (R02765, EC 5.1.99.1). Catalysed by methylmalonyl-CoA/ethylmalonyl-CoA epimerase: TRIADDRAFT_54362.
Step 3: (R)-Methylmalonyl-CoA => Succinyl-CoA. Reaction R00833. No gene is listed for this step.

Further reactions:
- Acetyl-CoA => Acetoacetyl-CoA. 2 Acetyl-CoA <=> CoA + Acetoacetyl-CoA (R00238, EC 2.3.1.9). Catalysed by acetyl-CoA C-acetyltransferase: TRIADDRAFT_60963.
- (2S)-Ethylmalonyl-CoA <=> (2R)-Ethylmalonyl-CoA (R09979, EC 5.1.99.1). Catalysed by methylmalonyl-CoA/ethylmalonyl-CoA epimerase: TRIADDRAFT_54362.
- Glycolate <=> Glyoxylate. Glycolate + NADP+ <=> Glyoxylate + NADPH + H+ (R00465, EC 1.1.1.79). Catalysed by glyoxylate/hydroxypyruvate reductase: TRIADDRAFT_18802, TRIADDRAFT_19940, TRIADDRAFT_63420.
- L-Glutamate => L-Glutamine. ATP + L-Glutamate + Ammonia <=> ADP + Orthophosphate + L-Glutamine (R00253, EC 6.3.1.2). Catalysed by glutamine synthetase: TRIADDRAFT_49883.
- D-Glycerate => 2-Phospho-D-glycerate. D-Glycerate + ATP <=> 2-Phospho-D-glycerate + ADP (R08572, EC 2.7.1.165). Catalysed by glycerate 2-kinase: TRIADDRAFT_25450.
- Acetate => Acetyl-CoA. ATP + Acetate + CoA <=> AMP + Diphosphate + Acetyl-CoA (R00235, EC 6.2.1.1). Catalysed by acetyl-CoA synthetase: TRIADDRAFT_27464.

Modules complete in this genome:
- Glycine cleavage system (M00621)
